L-lysine biosynthesis via AAA pathway in Vanderwaltozyma polyspora DSM 70294

Class: Amino-acid biosynthesis. Proteins placed by automatic annotation (unreviewed entries).

Sub-pathway: L-alpha-aminoadipate from 2-oxoglutarate
Step 1 of 5: homocitrate synthase (EC 2.3.3.14). Genes: Kpol_2000p11 (A7TF22)
  acetyl-CoA + 2-oxoglutarate + H2O = (2R)-homocitrate + CoA + H(+) [RHEA:12929]
Step 3 of 5: homoaconitate hydratase (EC 4.2.1.36). Genes: Kpol_1031p57 (A7THY8)
  (2R,3S)-homoisocitrate = cis-homoaconitate + H2O [RHEA:15485]

Sub-pathway: L-lysine from L-alpha-aminoadipate (fungal route)
Step 1 of 3: L-2-aminoadipate reductase (EC 1.2.1.95); L-aminoadipate-semialdehyde dehydrogenase (EC 1.2.1.31). Genes: Kpol_1006p6 (A7TQ42)
  (S)-2-amino-6-oxohexanoate + AMP + diphosphate + NADP(+) = L-2-aminoadipate + NADPH + ATP + H(+) [RHEA:46936]
  (S)-2-amino-6-oxohexanoate + NADP(+) + H2O = L-2-aminoadipate + NADPH + 2 H(+) [RHEA:12304]
  (S)-2-amino-6-oxohexanoate + NAD(+) + H2O = L-2-aminoadipate + NADH + 2 H(+) [RHEA:12308]
Step 3 of 3: saccharopine dehydrogenase (NAD(+), L-lysine-forming) (EC 1.5.1.7). Genes: Kpol_1057p13 (A7TPI1)
  L-saccharopine + NAD(+) + H2O = L-lysine + 2-oxoglutarate + NADH + H(+) [RHEA:12440]
